Organism: Lactuca sativa
Source: MapMan bin assignment (PLAZA 5.0)

Genes assigned to this bin (1):
- Lsat_1_v5_gn_3_138600

MapMan bin: Vesicle trafficking > post-Golgi trafficking > vesicle tethering > Golgin-mediated tethering > golgin (GC3/GC4)
Identifier: 22.3.4.10.5
Parent bin: Vesicle trafficking > post-Golgi trafficking > vesicle tethering > Golgin-mediated tethering
